Gluconeogenesis in Lutibacter flavus

Class: Carbohydrate biosynthesis. Proteins placed by automatic annotation (unreviewed entries).

Member: pyruvate, water dikinase (EC 2.7.9.2). Genes: SAMN04488111_1914 (A0A238XKV3)
  pyruvate + ATP + H2O = phosphoenolpyruvate + AMP + phosphate + 2 H(+) [RHEA:11364]
Member: glucose-6-phosphate isomerase (EC 5.3.1.9). Genes: pgi (SAMN04488111_1642, A0A238X6N1)
  alpha-D-glucose 6-phosphate = beta-D-fructose 6-phosphate [RHEA:11816]
Member: triose-phosphate isomerase (EC 5.3.1.1). Genes: tpiA (SAMN04488111_3344, A0A238ZIK4)
  D-glyceraldehyde 3-phosphate = dihydroxyacetone phosphate [RHEA:18585]
Member: phosphoenolpyruvate carboxykinase (ATP) (EC 4.1.1.49). Genes: pckA (SAMN04488111_2854, A0A238YV58)
  oxaloacetate + ATP = phosphoenolpyruvate + ADP + CO2 [RHEA:18617]
